Organism: Nitratireductor pacificus pht-3B. Proteins placed by automatic annotation (unreviewed entries).

Sub-pathway: D-fructose 6-phosphate from N-acetylneuraminate
Step 3 of 5: N-acylglucosamine-6-phosphate 2-epimerase (EC 5.1.3.9). Genes: NA2_01934 (K2MIH1)
  an N-acyl-D-glucosamine 6-phosphate = an N-acyl-D-mannosamine 6-phosphate [RHEA:23932]

Pathway: N-acetylneuraminate degradation (amino-sugar metabolism) in Nitratireductor pacificus pht-3B.
